# Nicotinate and nicotinamide metabolism - Serratia grimesii
KEGG pathway sgri00760
Organism: Serratia grimesii (Prokaryotes > Bacteria > Enterobacteria > Serratia)
The steps and any description are KEGG's general ones. This genome's genes are matched to them by orthology.
Only part of this genome's gene assignments is listed here.
Class: Metabolism > Metabolism of cofactors and vitamins

NAD biosynthesis, aspartate => quinolinate => NAD (module M00115, complete in this genome):
1) L-Aspartate => Iminoaspartate. L-Aspartate + Oxygen <=> Iminoaspartate + Hydrogen peroxide (R00481, EC 1.4.3.16). Catalysed by L-aspartate oxidase: nadB (SGBXF1_03742). Alternatively: L-Aspartate + NAD+ <=> Iminoaspartate + NADH + H+ (R07410, EC 1.4.1.21). Catalysed by aspartate dehydrogenase: nadX (SGBXF1_04056). Alternatively: L-Aspartate + NADP+ <=> Iminoaspartate + NADPH + H+ (R07407, EC 1.4.1.21). Catalysed by aspartate dehydrogenase: nadX.
2) Iminoaspartate => Quinolinate. Quinolinate + 2 H2O + Orthophosphate <=> Iminoaspartate + Glycerone phosphate (R04292, EC 2.5.1.72). Catalysed by quinolinate synthase: nadA (SGBXF1_01221).
3) Quinolinate => Nicotinate D-ribonucleotide. Nicotinate D-ribonucleotide + Diphosphate + CO2 <=> Quinolinate + 5-Phospho-alpha-D-ribose 1-diphosphate (R03348, EC 2.4.2.19). Catalysed by nicotinate-nucleotide pyrophosphorylase (carboxylating): nadC (SGBXF1_00712).
4) Nicotinate D-ribonucleotide <=> Deamino-NAD+. ATP + Nicotinate D-ribonucleotide <=> Diphosphate + Deamino-NAD+ (R03005, EC 2.7.7.1, 2.7.7.18). Catalysed by nicotinate-nucleotide adenylyltransferase: nadD (SGBXF1_01131); HTH-type transcriptional regulator, transcriptional repressor of NAD biosynthesis genes: nadR (SGBXF1_00606).
5) Deamino-NAD+ => NAD+. ATP + Deamino-NAD+ + L-Glutamine + H2O <=> AMP + Diphosphate + NAD+ + L-Glutamate (R00257, EC 6.3.5.1). Catalysed by NAD+ synthase (glutamine-hydrolysing): nadE (SGBXF1_03715).

Nicotinate degradation, nicotinate => fumarate (module M00622, complete in this genome):
1) Nicotinate => 6-Hydroxynicotinate. Nicotinate + H2O + 2 Ferricytochrome <=> 6-Hydroxynicotinate + 2 Ferrocytochrome + 2 H+ (R09473, EC 1.17.2.1). Catalysed by nicotinate dehydrogenase subunit A: nicA (SGBXF1_02350); nicotinate dehydrogenase subunit B: nicB_1 (SGBXF1_02351).
2) 6-Hydroxynicotinate => 2,5-Dihydroxypyridine. 6-Hydroxynicotinate + NADH + Oxygen + H+ <=> 2,5-Dihydroxypyridine + NAD+ + CO2 + H2O (R08764, EC 1.14.13.114). Catalysed by 6-hydroxynicotinate 3-monooxygenase: nicC (SGBXF1_02347).
3) 2,5-Dihydroxypyridine => N-Formylmaleamic acid. 2,5-Dihydroxypyridine + Oxygen <=> N-Formylmaleamic acid (R09125, EC 1.13.11.9). Catalysed by 2,5-dihydroxypyridine 5,6-dioxygenase: nicX (SGBXF1_02348).
4) N-Formylmaleamic acid => Maleamate. N-Formylmaleamic acid + H2O <=> Maleamate + Formate (R09126, EC 3.5.1.106). Catalysed by N-formylmaleamate deformylase: nicD (SGBXF1_02346).
5) Maleamate => Maleic acid. Maleic acid + Ammonia <=> Maleamate + H2O (R03540, EC 3.5.1.107). Catalysed by maleamate amidohydrolase: nicF (SGBXF1_02344).
6) Maleic acid <=> Fumarate (R01087, EC 5.2.1.1). Catalysed by maleate isomerase: maiA (SGBXF1_02345).

Further reactions:
* Succinate semialdehyde => Succinate. Succinate semialdehyde + NAD+ + H2O <=> Succinate + NADH + H+ (R00713, EC 1.2.1.16). Catalysed by succinate-semialdehyde dehydrogenase / glutarate-semialdehyde dehydrogenase: araE (SGBXF1_02567), davD (SGBXF1_03113), gabD (SGBXF1_04254).
* Succinate semialdehyde => Succinate. Succinate semialdehyde + NADP+ + H2O <=> Succinate + NADPH + H+ (R00714, EC 1.2.1.16, 1.2.1.79). Catalysed by succinate-semialdehyde dehydrogenase / glutarate-semialdehyde dehydrogenase: araE, davD, gabD.
* Nicotinate D-ribonucleotide <=> Nicotinate. Nicotinate D-ribonucleotide + Diphosphate + ADP + Orthophosphate <=> Nicotinate + 5-Phospho-alpha-D-ribose 1-diphosphate + ATP + H2O + H+ (R01724, EC 6.3.4.21). Catalysed by nicotinate phosphoribosyltransferase: pncB (SGBXF1_01697).
* Nicotinate D-ribonucleotide => Nicotinate D-ribonucleoside. Nicotinate D-ribonucleotide + H2O <=> Nicotinate D-ribonucleoside + Orthophosphate (R03346, EC 3.1.3.5). Catalysed by 5'-nucleotidase: nagD (SGBXF1_01158); 5'/3'-nucleotidase: surE (SGBXF1_00758); 5'-nucleotidase / UDP-sugar diphosphatase: yfkN_1 (SGBXF1_01066).
* Nicotinate D-ribonucleoside <=> Nicotinate. Nicotinate D-ribonucleoside + Orthophosphate <=> Nicotinate + alpha-D-Ribose 1-phosphate + H+ (R02295, EC 2.4.2.1). Catalysed by purine-nucleoside phosphorylase: xapA (SGBXF1_04195); purine-nucleoside phosphorylase: deoD (SGBXF1_00602).
* Deamino-NAD+ => Nicotinate D-ribonucleotide. Deamino-NAD+ + H2O <=> AMP + Nicotinate D-ribonucleotide (R03004, EC 3.6.1.22, 3.6.1.9). Catalysed by NAD+ diphosphatase: nudC (SGBXF1_00310); nucleoside triphosphate diphosphatase: mazG (SGBXF1_00726).
* Nicotinamide => Nicotinate. Nicotinamide + H2O <=> Nicotinate + Ammonia (R01268, EC 3.5.1.19). Catalysed by nicotinamidase/pyrazinamidase: rutB_2 (SGBXF1_02769).
* NAD+ => Nicotinamide D-ribonucleotide. NAD+ + H2O <=> AMP + Nicotinamide D-ribonucleotide (R00103, EC 3.6.1.22, 3.6.1.9). Catalysed by NAD+ diphosphatase: nudC; nucleoside triphosphate diphosphatase: mazG.
* Nicotinamide D-ribonucleotide <=> NAD+. ATP + Nicotinamide D-ribonucleotide <=> Diphosphate + NAD+ (R00137, EC 2.7.7.1, 2.7.7.18). Catalysed by nicotinate-nucleotide adenylyltransferase: nadD; HTH-type transcriptional regulator, transcriptional repressor of NAD biosynthesis genes: nadR.
* NAD+ => NADP+. ATP + NAD+ <=> ADP + NADP+ (R00104, EC 2.7.1.23). Catalysed by NAD+ kinase: ppnK (SGBXF1_03750).
* NAD+ <=> NADP+. NADPH + NAD+ <=> NADP+ + NADH (R00112, EC 1.6.1.1). Catalysed by NAD(P) transhydrogenase: sthA (SGBXF1_04680).
* NAD+ => Nicotinamide. NAD+ + Histone N6-acetyl-L-lysine + H2O <=> Nicotinamide + Histone-L-lysine + O-Acetyl-ADP-ribose + H+ (R10633, EC 2.3.1.286). Catalysed by NAD-dependent protein deacetylase/lipoamidase: cobB (SGBXF1_02035).
* NAD+ => Nicotinamide. NAD+ + Protein N6-acetyl-L-lysine + H2O <=> Nicotinamide + Protein lysine + O-Acetyl-ADP-ribose + H+ (R10634, EC 2.3.1.286). Catalysed by NAD-dependent protein deacetylase/lipoamidase: cobB.
* NAD+ <=> NADP+. NADPH + NAD+ + H+ <=> NADP+ + NADH + H+ (R13176, EC 7.1.1.1). Catalysed by proton-translocating NAD(P)+ transhydrogenase subunit alpha: pntA (SGBXF1_02615); proton-translocating NAD(P)+ transhydrogenase subunit beta: pntB (SGBXF1_02614).
* Nicotinamide D-ribonucleotide => Nicotinate D-ribonucleotide. Nicotinamide D-ribonucleotide + H2O <=> Nicotinate D-ribonucleotide + Ammonia (R02322, EC 3.5.1.42). Catalysed by nicotinamide-nucleotide amidase: pncC (SGBXF1_00775).
* Nicotinamide D-ribonucleotide => Nicotinamide-beta-riboside. Nicotinamide D-ribonucleotide + H2O <=> Nicotinamide-beta-riboside + Orthophosphate (R02323, EC 3.1.3.5). Catalysed by 5'-nucleotidase: nagD; 5'/3'-nucleotidase: surE; 5'-nucleotidase / UDP-sugar diphosphatase: yfkN_1.
* Nicotinamide-beta-riboside <=> Nicotinamide. Nicotinamide-beta-riboside + Orthophosphate <=> Nicotinamide + alpha-D-Ribose 1-phosphate (R02294, EC 2.4.2.1). Catalysed by purine-nucleoside phosphorylase: xapA; purine-nucleoside phosphorylase: deoD.
* Nicotinamide-beta-riboside => Nicotinamide D-ribonucleotide. ATP + Nicotinamide-beta-riboside <=> ADP + Nicotinamide D-ribonucleotide (R02324, EC 2.7.1.22). Catalysed by HTH-type transcriptional regulator, transcriptional repressor of NAD biosynthesis genes: nadR.

Modules complete in this genome:
* NAD biosynthesis, aspartate => quinolinate => NAD (M00115)
* Nicotinate degradation, nicotinate => fumarate (M00622)
